# Oxidative phosphorylation - Burkholderia humptydooensis FDAARGOS_899
KEGG pathway bhg00190
Organism: Burkholderia humptydooensis FDAARGOS_899 (Prokaryotes > Bacteria > Betaproteobacteria > Burkholderia)
Derived from the reference map by orthology, which does not show that the pathway is active here.
Class: Metabolism > Energy metabolism

Reactions
* Succinate + Quinone => Fumarate + Hydroquinone. Quinone + Succinate <=> Hydroquinone + Fumarate (R02164, EC 1.3.5.1). Catalysed by succinate dehydrogenase flavoprotein subunit: I6G56_31905; succinate dehydrogenase iron-sulfur subunit: I6G56_31910; succinate dehydrogenase cytochrome b subunit: sdhC (I6G56_31895); succinate dehydrogenase membrane anchor subunit: sdhD (I6G56_31900).
* Ubiquinone + NADH + H+ => Ubiquinol + NAD+. Ubiquinone + NADH + H+ + 4 H+ <=> Ubiquinol + NAD+ + 4 H+ (R11945, EC 7.1.1.2). Catalysed by NADH-quinone oxidoreductase subunit A: I6G56_07120; NADH-quinone oxidoreductase subunit B: I6G56_07125, I6G56_18225; NADH-quinone oxidoreductase subunit C: I6G56_07130; NADH-quinone oxidoreductase subunit D: I6G56_07135; NADH-quinone oxidoreductase subunit E: nuoE (I6G56_07140); NADH-quinone oxidoreductase subunit F: nuoF (I6G56_07145); NADH-quinone oxidoreductase subunit G: I6G56_07150; NADH-quinone oxidoreductase subunit H: nuoH (I6G56_07155); NADH-quinone oxidoreductase subunit I: nuoI (I6G56_07160); NADH-quinone oxidoreductase subunit J: I6G56_07165; NADH-quinone oxidoreductase subunit K: nuoK (I6G56_07170); NADH-quinone oxidoreductase subunit L: nuoL (I6G56_07175); NADH-quinone oxidoreductase subunit M: I6G56_07180; NADH-quinone oxidoreductase subunit N: nuoN (I6G56_07185).

Other genes on the map
* I6G56_26420: NAD(P)/FAD-dependent oxidoreductase [K03885; EC 1.6.5.9]
* petA (I6G56_18565): ubiquinol-cytochrome c reductase iron-sulfur subunit [K00411; EC 7.1.1.8]
* I6G56_18560: cytochrome bc complex cytochrome b subunit [K00412]
* I6G56_18555: cytochrome c1 [K00413]
* I6G56_03755: protoheme IX farnesyltransferase [K02257; EC 2.5.1.141]
* cyoD (I6G56_14110): cytochrome o ubiquinol oxidase subunit IV [K02300]
* cyoD (I6G56_27480): cytochrome o ubiquinol oxidase subunit IV [K02300]
* I6G56_03730: cytochrome c oxidase subunit 3 [K02276; EC 7.1.1.9]
* ctaD (I6G56_03715): cytochrome c oxidase subunit I [K02274; EC 7.1.1.9]
* I6G56_07380: b(o/a)3-type cytochrome-c oxidase subunit 1 [K02274; EC 7.1.1.9]
* coxB (I6G56_03710): cytochrome c oxidase subunit II [K02275; EC 7.1.1.9]
* I6G56_07375: cytochrome C oxidase subunit II [K02275; EC 7.1.1.9]
* I6G56_12305: cupredoxin domain-containing protein [K02275; EC 7.1.1.9]
* I6G56_03720: cytochrome c oxidase assembly protein [K02258]
* I6G56_03750: COX15/CtaA family protein [K02259; EC 1.17.99.9]
* cyoC (I6G56_14105): cytochrome o ubiquinol oxidase subunit III [K02299]
* cyoC (I6G56_27485): cytochrome o ubiquinol oxidase subunit III [K02299]
* cyoB (I6G56_14100): cytochrome o ubiquinol oxidase subunit I [K02298; EC 7.1.1.3]
* cyoB (I6G56_27490): cytochrome o ubiquinol oxidase subunit I [K02298; EC 7.1.1.3]
* cyoA (I6G56_14095): ubiquinol oxidase subunit II [K02297; EC 7.1.1.3]
* cyoA (I6G56_27495): ubiquinol oxidase subunit II [K02297; EC 7.1.1.3]
* I6G56_03895: cytochrome ubiquinol oxidase subunit I [K00425; EC 7.1.1.7]
* I6G56_30655: cytochrome ubiquinol oxidase subunit I [K00425; EC 7.1.1.7]
* cydB (I6G56_03890): cytochrome d ubiquinol oxidase subunit II [K00426; EC 7.1.1.7]
* cydB (I6G56_30650): cytochrome d ubiquinol oxidase subunit II [K00426; EC 7.1.1.7]
* cydX (I6G56_03885): cytochrome bd-I oxidase subunit CydX [K00424; EC 7.1.1.7]
* cydX (I6G56_11425): cytochrome bd-I oxidase subunit CydX [K00424; EC 7.1.1.7]
* I6G56_05905: c-type cytochrome [K08738]
* I6G56_19345: c-type cytochrome [K08738]
* I6G56_27615: c-type cytochrome [K08738]
* I6G56_20050: F0F1 ATP synthase subunit alpha [K02111; EC 7.1.2.2, 7.2.2.1]
* I6G56_27730: F0F1 ATP synthase subunit alpha [K02111; EC 7.1.2.2, 7.2.2.1]
* atpD (I6G56_20040): F0F1 ATP synthase subunit beta [K02112; EC 7.1.2.2, 7.2.2.1]
* I6G56_27765: F0F1 ATP synthase subunit beta [K02112; EC 7.1.2.2, 7.2.2.1]
* atpG (I6G56_20045): F0F1 ATP synthase subunit gamma [K02115]
* I6G56_27725: F0F1 ATP synthase subunit gamma [K02115]
* I6G56_20055: F0F1 ATP synthase subunit delta [K02113]
* I6G56_20035: F0F1 ATP synthase subunit epsilon [K02114]
* I6G56_27760: F0F1 ATP synthase subunit epsilon [K02114]
* atpB (I6G56_01335): F0F1 ATP synthase subunit A [K02108]
* I6G56_27745: F0F1 ATP synthase subunit A [K02108]
* I6G56_20060: F0F1 ATP synthase subunit B [K02109]
* I6G56_27735: F0F1 ATP synthase subunit delta [K02109]
* I6G56_27740: F0F1 ATP synthase subunit C [K02110]
* ppa (I6G56_06155): inorganic diphosphatase [K01507; EC 3.6.1.1]
* ppk1 (I6G56_08570): polyphosphate kinase 1 [K00937; EC 2.7.4.1]
* ppk2 (I6G56_21650): polyphosphate kinase 2 [K22468; EC 2.7.4.34]

Modules complete in this genome
* Cytochrome bd ubiquinol oxidase (M00153)
* NADH:quinone oxidoreductase, prokaryotes (M00144)
* Succinate dehydrogenase, prokaryotes (M00149)
* Cytochrome bc1 complex respiratory unit (M00151)
* Cytochrome c oxidase, prokaryotes (M00155)
* Cytochrome o ubiquinol oxidase (M00417)
* F-type ATPase, prokaryotes and chloroplasts (M00157)
